Organism: Sorghum bicolor
Source: MapMan bin assignment (PLAZA 5.0)

Genes assigned to this bin (1):
- LOC8056209 (succinate dehydrogenase subunit 7, mitochondrial)

MapMan bin: Cellular respiration > tricarboxylic acid cycle > succinate dehydrogenase complex > components > component SDH7
Identifier: 2.3.6.1.7
Parent bin: Cellular respiration > tricarboxylic acid cycle > succinate dehydrogenase complex > components
